One subsystem of KBase model GCF_000015205.1, a genome-scale metabolic model of Pyrobaculum islandicum DSM 4184: 3 reactions and 2 genes.
The model file names no subsystems; reactions are grouped by the subsystem or pathway that their identifiers have in BiGG, VMH, KEGG or MetaCyc, so a group may be only a fragment of its pathway.

- H2O + LACT ⇌ D-Glucose + Galactose in the cytosol. Lactose galactohydrolase (EC 3.2.1.108, 3.2.1.23), encoded by PISL_RS08760.
- Maltose + Maltohexaose ⇌ D-Glucose + Maltoheptaose in the cytosol. Amylomaltase (maltohexaose) (EC 2.4.1.25), encoded by malQ [PISL_RS06760].
- 2 H+ + UMP + N-Acetyl-D-glucosamine1-phosphate → H2O + UDP-N-acetylglucosamine in the cytosol. UDP-N-acetyl-D-glucosamine pyrophosphohydrolase (periplasm) (EC 3.6.1.45), no gene assigned.

Genes: PISL_RS08760, malQ

Subsystem: Alternate Carbon Metabolism